MapMan bin: Nucleotide metabolism > purines > ribonucleotide (RN) anabolism > adenylosuccinate lyase
Species: Medicago truncatula
Database: MapMan bin assignment (PLAZA 5.0)
Identifier: 6.1.1.8
Parent bin: Nucleotide metabolism > purines > ribonucleotide (RN) anabolism

Genes assigned to this bin (2):
- Medtr5g081750
- Medtr7g092860
